Organism: Knoellia locipacati. Proteins placed by automatic annotation (unreviewed entries).

Sub-pathway: L-leucine from 3-methyl-2-oxobutanoate
Step 1 of 4: 2-isopropylmalate synthase (EC 2.3.3.13). Genes: leuA (KLO01_29650, A0A512T3X1)
  3-methyl-2-oxobutanoate + acetyl-CoA + H2O = (2S)-2-isopropylmalate + CoA + H(+) [RHEA:21524]
Step 2 of 4: 3-isopropylmalate dehydratase (EC 4.2.1.33). Genes: leuD (KLO01_01810, A0A512SW28), leuC (KLO01_01820, A0A512SW49)
  (2R,3S)-3-isopropylmalate = (2S)-2-isopropylmalate [RHEA:32287]
Step 3 of 4: 3-isopropylmalate dehydrogenase (EC 1.1.1.85). Genes: leuB (KLO01_02070, A0A512SW34)
  (2R,3S)-3-isopropylmalate + NAD(+) = 4-methyl-2-oxopentanoate + CO2 + NADH [RHEA:32271]
Step 4 of 4: branched-chain-amino-acid transaminase (EC 2.6.1.42). Genes: ilvE (KLO01_02060, A0A512SW22)
  L-leucine + 2-oxoglutarate = 4-methyl-2-oxopentanoate + L-glutamate [RHEA:18321]
  L-valine + 2-oxoglutarate = 3-methyl-2-oxobutanoate + L-glutamate [RHEA:24813]
  L-isoleucine + 2-oxoglutarate = (S)-3-methyl-2-oxopentanoate + L-glutamate [RHEA:24801]

Pathway: L-leucine biosynthesis (amino-acid biosynthesis) in Knoellia locipacati.
